Pyruvate fermentation in Microvirga brassicacearum

Class: Fermentation. Proteins placed by automatic annotation (unreviewed entries).

Sub-pathway: formate from pyruvate
Step 1 of 1: formate C-acetyltransferase (EC 2.3.1.54). Genes: pflB (FEZ63_03245, A0A5N3PHD8)
  formate + acetyl-CoA = pyruvate + CoA [RHEA:11844]
